arachidonate biosynthesis V (8-detaturase, mammals) in Dictyota dichotoma
Subsystem of 16bestgem Dictyota dichotoma MALE, a genome-scale metabolic model of Dictyota dichotoma. It holds 4 reactions and 13 genes.

- malonyl-CoA + linoleoyl-CoA + H+ => (11Z,14Z)-3-oxoicosadienoyl-CoA + CO2 + CoA in the cytosol. RXN-16094, encoded by (D_dichotoma_M_contig769_18539_1) or (D_dichotoma_M_contig953_20251_1) or (D_dichotoma_M_contig144_3220_1) or (D_dichotoma_M_contig198_6153_1) or (D_dichotoma_M_contig2394_8163_1) or (D_dichotoma_M_contig238_8112_1) or (D_dichotoma_M_contig539_15984_1).
- (11Z,14Z)-3-oxoicosadienoyl-CoA + NADPH + H+ => (3R,11Z,14Z)-3-hydroxyicosadienoyl-CoA + NADP+ in the cytosol. RXN-16095, encoded by D_dichotoma_M_contig2_6274_1.
- (3R,11Z,14Z)-3-hydroxyicosadienoyl-CoA => (2E,11Z,14Z)-icosatrienoyl-CoA + H2O in the cytosol. RXN-16096, encoded by (D_dichotoma_M_contig1057_529_1) or (D_dichotoma_M_contig2329_7891_1 and D_dichotoma_M_contig852_19312_1).
- (2E,11Z,14Z)-icosatrienoyl-CoA + NADPH + H+ => (11Z,14Z)-icosadienoyl-CoA + NADP+ in the cytosol. RXN-16097, encoded by (D_dichotoma_M_contig1455_3331_1) or (D_dichotoma_M_contig99_20527_1).

Genes: D_dichotoma_M_contig769_18539_1, D_dichotoma_M_contig953_20251_1, D_dichotoma_M_contig144_3220_1, D_dichotoma_M_contig198_6153_1, D_dichotoma_M_contig2394_8163_1, D_dichotoma_M_contig238_8112_1, D_dichotoma_M_contig539_15984_1, D_dichotoma_M_contig2_6274_1, D_dichotoma_M_contig1057_529_1, D_dichotoma_M_contig2329_7891_1, D_dichotoma_M_contig852_19312_1, D_dichotoma_M_contig1455_3331_1, D_dichotoma_M_contig99_20527_1